Pathway: Vitamin B6 metabolism - Solimonas sp. K1W22B-7
KEGG pathway sok00750
Organism: Solimonas sp. K1W22B-7 (Prokaryotes > Bacteria > other Gammaproteobacteria > Solimonas)
Projected from a reference pathway through KEGG orthologs, so not all of it need apply to this organism.
Only part of this genome's gene assignments is listed here.
Class: Metabolism > Metabolism of cofactors and vitamins

Reactions
* O-Phospho-4-hydroxy-L-threonine => 2-Amino-3-oxo-4-phosphonooxybutyrate. O-Phospho-4-hydroxy-L-threonine + NAD+ <=> 2-Amino-3-oxo-4-phosphonooxybutyrate + NADH + H+ (R05681, EC 1.1.1.262). Catalysed by 4-hydroxythreonine-4-phosphate dehydrogenase: pdxA (D0B54_19635).
* 2-Amino-3-oxo-4-phosphonooxybutyrate => 3-Amino-2-oxopropyl phosphate. 2-Amino-3-oxo-4-phosphonooxybutyrate <=> 3-Amino-2-oxopropyl phosphate + CO2 (R07406, EC 1.1.1.262). Catalysed by 4-hydroxythreonine-4-phosphate dehydrogenase: pdxA.
* Pyridoxine phosphate => Pyridoxal phosphate. Pyridoxine phosphate + Oxygen <=> Hydrogen peroxide + Pyridoxal phosphate (R00278, EC 1.4.3.5). Catalysed by pyridoxamine 5'-phosphate oxidase: pdxH (D0B54_22025).
* O-Phospho-4-hydroxy-L-threonine => 4-Hydroxy-L-threonine. O-Phospho-4-hydroxy-L-threonine + H2O <=> 4-Hydroxy-L-threonine + Orthophosphate (R05086, EC 4.2.3.1). Catalysed by threonine synthase: D0B54_10075.
* Pyridoxine <=> Pyridoxal. Pyridoxine + Oxygen <=> Pyridoxal + Hydrogen peroxide (R01711, EC 1.4.3.5). Catalysed by pyridoxamine 5'-phosphate oxidase: pdxH.
* Pyridoxamine phosphate => Pyridoxal phosphate. Pyridoxamine phosphate + H2O + Oxygen <=> Pyridoxal phosphate + Ammonia + Hydrogen peroxide (R00277, EC 1.4.3.5). Catalysed by pyridoxamine 5'-phosphate oxidase: pdxH.
* Pyridoxamine <=> Pyridoxal. Pyridoxamine + H2O + Oxygen <=> Pyridoxal + Ammonia + Hydrogen peroxide (R01710, EC 1.4.3.5). Catalysed by pyridoxamine 5'-phosphate oxidase: pdxH.
